GMP biosynthesis in Nocardia yunnanensis

Class: Purine metabolism. Proteins placed by automatic annotation (unreviewed entries).

Sub-pathway: GMP from XMP (L-Gln route)
Step 1 of 1: GMP synthase (glutamine-hydrolyzing) (EC 6.3.5.2). Genes: guaA (D7D52_16000, A0A386ZCQ0)
  XMP + L-glutamine + ATP + H2O = GMP + L-glutamate + AMP + diphosphate + 2 H(+) [RHEA:11680]
